Riboflavin metabolism - Candidatus Kinetoplastidibacterium crithidiae TCC036E
KEGG pathway kct00740
Organism: Candidatus Kinetoplastidibacterium crithidiae TCC036E (Prokaryotes > Bacteria > Betaproteobacteria > Kinetoplastidibacterium)
Genes are placed on KEGG's reference pathway by orthology. The organism may not use every step.
Class: Metabolism > Metabolism of cofactors and vitamins

## Riboflavin biosynthesis, plants and bacteria, GTP => riboflavin/FMN/FAD (module M00125, partly present)
1. GTP => 2,5-Diamino-6-(5-phospho-D-ribosylamino)pyrimidin-4(3H)-one. GTP + 4 H2O <=> Formate + 2,5-Diamino-6-(5-phospho-D-ribosylamino)pyrimidin-4(3H)-one + 2 Orthophosphate (R00425, EC 3.5.4.25). Catalysed by 3,4-dihydroxy 2-butanone 4-phosphate synthase / GTP cyclohydrolase II: CDEE_0522.
2. 2,5-Diamino-6-(5-phospho-D-ribosylamino)pyrimidin-4(3H)-one => 5-Amino-6-(5'-phosphoribosylamino)uracil. 2,5-Diamino-6-(5-phospho-D-ribosylamino)pyrimidin-4(3H)-one + H2O <=> 5-Amino-6-(5'-phosphoribosylamino)uracil + Ammonia (R03459, EC 3.5.4.26). Catalysed by diaminohydroxyphosphoribosylaminopyrimidine deaminase / 5-amino-6-(5-phosphoribosylamino)uracil reductase: CDEE_0029.
3. 5-Amino-6-(5'-phosphoribosylamino)uracil => 5-Amino-6-(5'-phospho-D-ribitylamino)uracil. 5-Amino-6-(5'-phospho-D-ribitylamino)uracil + NADP+ <=> 5-Amino-6-(5'-phosphoribosylamino)uracil + NADPH + H+ (R03458, EC 1.1.1.193). Catalysed by diaminohydroxyphosphoribosylaminopyrimidine deaminase / 5-amino-6-(5-phosphoribosylamino)uracil reductase: CDEE_0029.
4. 5-Amino-6-(5'-phospho-D-ribitylamino)uracil => 5-Amino-6-(1-D-ribitylamino)uracil. Reaction R07280. No gene is listed for this step.
5. New starting compound: D-Ribulose 5-phosphate => L-3,4-Dihydroxybutan-2-one 4-phosphate. D-Ribulose 5-phosphate <=> L-3,4-Dihydroxybutan-2-one 4-phosphate + Formate (R07281, EC 4.1.99.12). Catalysed by 3,4-dihydroxy 2-butanone 4-phosphate synthase / GTP cyclohydrolase II: CDEE_0522.
6. 5-Amino-6-(1-D-ribitylamino)uracil + L-3,4-Dihydroxybutan-2-one 4-phosphate => 6,7-Dimethyl-8-(D-ribityl)lumazine. 5-Amino-6-(1-D-ribitylamino)uracil + L-3,4-Dihydroxybutan-2-one 4-phosphate <=> 6,7-Dimethyl-8-(D-ribityl)lumazine + 2 H2O + Orthophosphate (R04457, EC 2.5.1.78). Catalysed by 6,7-dimethyl-8-ribityllumazine synthase: CDEE_0523.
7. 6,7-Dimethyl-8-(D-ribityl)lumazine => Riboflavin. 2 6,7-Dimethyl-8-(D-ribityl)lumazine <=> Riboflavin + 5-Amino-6-(1-D-ribitylamino)uracil (R00066, EC 2.5.1.9). Catalysed by riboflavin synthase: CDEE_0028.
8. Riboflavin => FMN. ATP + Riboflavin <=> ADP + FMN (R00549, EC 2.7.1.26). Catalysed by riboflavin kinase / FMN adenylyltransferase: CDEE_0479.
9. FMN => FAD. ATP + FMN <=> Diphosphate + FAD (R00161, EC 2.7.7.2). Catalysed by riboflavin kinase / FMN adenylyltransferase: CDEE_0479.

## Compounds on the reference map, across all species
FAD; GTP; FMN; D-Ribulose 5-phosphate; Dimethylallyl diphosphate; Riboflavin; Ribitol; Reduced riboflavin; 5-Amino-6-(5'-phosphoribosylamino)uracil; 2,5-Diamino-6-(5-phospho-D-ribosylamino)pyrimidin-4(3H)-one; FADH2; Prenol; Lumichrome; Reduced FMN; Dimethylbenzimidazole; 6,7-Dimethyl-8-(D-ribityl)lumazine; 5-Amino-6-(5'-phospho-D-ribitylamino)uracil; 5-Amino-6-(1-D-ribitylamino)uracil; 7-Hydroxy-6-methyl-8-ribityllumazine; L-3,4-Dihydroxybutan-2-one 4-phosphate; 2-Amino-5-formylamino-6-(5-phospho-D-ribosylamino)pyrimidin-4(3H)-one; 2,5-Diamino-6-(5-phospho-D-ribitylamino)pyrimidin-4(3H)-one; Dimethylallyl phosphate; Prenylated FMNH2

## Related pathways
- Pentose phosphate pathway; Pentose and glucuronate interconversions; Purine metabolism; Porphyrin metabolism; Terpenoid backbone biosynthesis
